AGORA2 Coprococcus comes ERR1022427: Purine catabolism
Organism: Coprococcus comes ERR1022427
9 reactions and 7 genes.

reaction | equation | compartment | EC | gene rule | PMID
5AIZCDC: 5aizc decarboxylase | 5-amino-1-(5-phospho-D-ribosyl)imidazole-4-carboxylate + proton -> 5-amino-1-(5-phospho-D-ribosyl)imidazole + Carbon dioxide | cytosol | 4.1.1.21 | (ERR1022427.contigs.RAST.CDS.2568 and unknown gene) or ERR1022427.contigs.RAST.CDS.2568 | -
ADA: Adenosine Deaminase | Adenosine + Water + proton -> Inosine + Ammonium | cytosol | 3.5.4.4 | ERR1022427.contigs.RAST.CDS.1010 | -
PUNP5: Purine-Nucleoside Phosphorylase (Inosine) | Inosine + hydrogenphosphate <-> Hypoxanthine + alpha-D-Ribose 1-phosphate | cytosol | 2.4.2.1, 2.4.2.15 | ERR1022427.contigs.RAST.CDS.2740 or ERR1022427.contigs.RAST.CDS.1011 | -
PUNP6: Purine-Nucleoside Phosphorylase (Deoxyinosine) | Deoxyinosine + hydrogenphosphate <-> 2-Deoxy-D-ribose 1-phosphate + Hypoxanthine | cytosol | 2.4.2.1, 2.4.2.4 | ERR1022427.contigs.RAST.CDS.1011 or ERR1022427.contigs.RAST.CDS.2740 | -
PUNP2: Purine-Nucleoside Phosphorylase (Deoxyadenosine) | 2-deoxyadenosine + hydrogenphosphate <-> 2-Deoxy-D-ribose 1-phosphate + Adenine | cytosol | 2.4.2.1 | ERR1022427.contigs.RAST.CDS.2740 or ERR1022427.contigs.RAST.CDS.1011 | -
PUNP4: Purine-Nucleoside Phosphorylase (Deoxyguanosine) | Deoxyguanosine + hydrogenphosphate <-> 2-Deoxy-D-ribose 1-phosphate + Guanine | cytosol | 2.4.2.1, 2.4.2.4 | ERR1022427.contigs.RAST.CDS.2740 or ERR1022427.contigs.RAST.CDS.1011 | -
PUNP3: Purine-Nucleoside Phosphorylase (Guanosine) | Guanosine + hydrogenphosphate <-> Guanine + alpha-D-Ribose 1-phosphate | cytosol | 2.4.2.1, 2.4.2.15 | ERR1022427.contigs.RAST.CDS.2740 or ERR1022427.contigs.RAST.CDS.1011 | -
ADNUC: adenosine hydrolase | Adenosine + Water -> Adenine + D-ribose | cytosol | 3.2.2.8 | ERR1022427.contigs.RAST.CDS.1229 | -
XPPT: xanthine phosphoribosyltransferase | 5-Phospho-alpha-D-ribose 1-diphosphate + Xanthine -> Diphosphate + Xanthosine 5-phosphate | cytosol | 2.4.2.22, 2.4.2.8 | ERR1022427.contigs.RAST.CDS.1643 or ERR1022427.contigs.RAST.CDS.623 | -

Genes: ERR1022427.contigs.RAST.CDS.2568, ERR1022427.contigs.RAST.CDS.1010, ERR1022427.contigs.RAST.CDS.1229, ERR1022427.contigs.RAST.CDS.2740, ERR1022427.contigs.RAST.CDS.1011, ERR1022427.contigs.RAST.CDS.1643, ERR1022427.contigs.RAST.CDS.623